Clusters of the STRING functional association network
Organism: Aciduliprofundum boonei T469
Each line gives the genes, then the name.

ABOO_RS01005, ABOO_RS01010, ABOO_RS01015, ABOO_RS01020, ABOO_RS05480 -> GtrA-like protein, and NUDIX hydrolase
ABOO_RS00830, ABOO_RS07940, ABOO_RS00835, ABOO_RS02130, ABOO_RS02710, ABOO_RS02715, ABOO_RS02720, ABOO_RS02725, ABOO_RS03020, ftsZ-2, ABOO_RS04355, ABOO_RS04360, ABOO_RS04365, ABOO_RS05735, ABOO_RS07780, ABOO_RS07790, ABOO_RS07795, ABOO_RS07805 -> Mixed, incl. Potassium ion transport, and Archaeal Type IV pilin, N-terminal
ABOO_RS02130, ABOO_RS02710, ABOO_RS02715, ABOO_RS02720, ABOO_RS02725, ABOO_RS03020, ftsZ-2, ABOO_RS04355, ABOO_RS04360, ABOO_RS04365, ABOO_RS05735 -> Mixed, incl. Archaeal Type IV pilin, N-terminal, and Potassium ion transport
ABOO_RS02710, ABOO_RS02715, ABOO_RS02720, ABOO_RS02725, ABOO_RS03020, ABOO_RS05735 -> Mixed, incl. Archaeal Type IV pilin, N-terminal, and Potassium ion transmembrane transport
ABOO_RS02130, ftsZ-2, ABOO_RS04355, ABOO_RS04360, ABOO_RS04365 -> Mixed, incl. Chromosome condensation, and TrkA-N domain
ABOO_RS00830, ABOO_RS07940, ABOO_RS00835, ABOO_RS07780, ABOO_RS07790, ABOO_RS07795, ABOO_RS07805 -> Mixed, incl. Ferrous iron binding, and Arc-type ribbon-helix-helix
ABOO_RS03125, ppa, ABOO_RS03135, ABOO_RS03140, ABOO_RS03145, ABOO_RS03150, ABOO_RS03155, ABOO_RS03160, ABOO_RS03165, atpD, ABOO_RS05850, ABOO_RS05855, ABOO_RS06370, atpA, atpF, ABOO_RS06385, ABOO_RS06390, ABOO_RS06395, ABOO_RS06400, ABOO_RS06405, ABOO_RS06410, pxpB, ABOO_RS06420 -> Mixed, incl. Proton transmembrane transport, and Regulation of cell death
eif6, ABOO_RS00490, ABOO_RS05805, rps8e, rpl18e -> Ribonucleoprotein complex binding, and Ribosomal large subunit biogenesis
ppa, atpD, ABOO_RS05850, ABOO_RS06370, atpA, atpF, ABOO_RS06385, ABOO_RS06390, ABOO_RS06395, ABOO_RS06400, ABOO_RS06405, ABOO_RS06410, pxpB, ABOO_RS06420 -> Proton transmembrane transport, and Cyclophilin-like domain superfamily
atpD, ABOO_RS06370, atpA, atpF, ABOO_RS06385, ABOO_RS06390, ABOO_RS06395, ABOO_RS06400 -> Proton transmembrane transporter activity
ABOO_RS03125, ABOO_RS03135, ABOO_RS03140, ABOO_RS03145, ABOO_RS03150, ABOO_RS03155, ABOO_RS03160, ABOO_RS03165 -> Mixed, incl. Regulation of cell death, and Major Facilitator Superfamily
queF, queC, ABOO_RS03295, ABOO_RS03300, xerA, mat, queA, ABOO_RS06540, ABOO_RS06545, ABOO_RS06560, tgt -> Mixed, incl. Queuosine metabolic process, and Taxis
queF, queC, ABOO_RS03295, queA, tgt -> Queuosine metabolic process
ABOO_RS00485, ABOO_RS00500, ABOO_RS00715, ABOO_RS08065, ABOO_RS00725, ABOO_RS00730, ABOO_RS02535, ABOO_RS02540, ABOO_RS02545, Aboo_0506, ABOO_RS07540, hsp20, ABOO_RS07550 -> Mixed, incl. Zinc-ribbon domain, and PHP domain
ABOO_RS00715, ABOO_RS08065, ABOO_RS00725, ABOO_RS00730, ABOO_RS07540, hsp20, ABOO_RS07550 -> Mixed, incl. Zinc-ribbon domain, and HSP20-like chaperone
ABOO_RS00485, ABOO_RS00500, ABOO_RS02535, ABOO_RS02540, ABOO_RS02545, Aboo_0506 -> Mixed, incl. PHP domain, and Pfam phage integrase family
ABOO_RS00025, ABOO_RS00030, ABOO_RS00035, ABOO_RS00040, ABOO_RS00045, ABOO_RS00750, ABOO_RS00755, ABOO_RS00760, ABOO_RS00765, ABOO_RS00770, ABOO_RS00795, ABOO_RS00800, ABOO_RS01550, cas4, ABOO_RS01560, ABOO_RS01565, ABOO_RS01570, ABOO_RS07890, ABOO_RS02255, ABOO_RS02260, ABOO_RS02930, ABOO_RS02935, ABOO_RS02945, ABOO_RS02950, ABOO_RS03210, ABOO_RS03215, ABOO_RS03220, ABOO_RS03705, top6B, top6A, ABOO_RS03970, ABOO_RS04275, ABOO_RS06010, pyrH, ABOO_RS06020, ABOO_RS06025, ABOO_RS06030, ABOO_RS06630, ABOO_RS06635, flaJ, ABOO_RS06650, arlH, ABOO_RS06660, ABOO_RS06665, ABOO_RS06670, ABOO_RS06680, ABOO_RS06685, ABOO_RS06690 -> Mixed, incl. Cell projection, and ArsR-like helix-turn-helix domain
ABOO_RS00025, ABOO_RS00030, ABOO_RS00035, ABOO_RS00040, ABOO_RS00045, ABOO_RS00750, ABOO_RS00755, ABOO_RS00760, ABOO_RS00765, ABOO_RS00770, ABOO_RS03210, ABOO_RS03215, ABOO_RS03220, ABOO_RS03705, top6B, top6A, ABOO_RS03970, ABOO_RS04275, ABOO_RS06010, pyrH, ABOO_RS06020, ABOO_RS06025, ABOO_RS06030, ABOO_RS06630, ABOO_RS06635, flaJ, ABOO_RS06650, arlH, ABOO_RS06660, ABOO_RS06665, ABOO_RS06670, ABOO_RS06680, ABOO_RS06685, ABOO_RS06690 -> Mixed, incl. Cell projection, and Type II/IV secretion system protein
ABOO_RS00025, ABOO_RS00030, ABOO_RS00035, ABOO_RS00040, ABOO_RS00045, ABOO_RS00750, ABOO_RS00755, ABOO_RS00760, ABOO_RS00765, ABOO_RS00770, ABOO_RS03210, ABOO_RS03215, ABOO_RS03220, ABOO_RS03705, top6B, top6A, ABOO_RS03970, ABOO_RS06630, ABOO_RS06635, flaJ, ABOO_RS06650, arlH, ABOO_RS06660, ABOO_RS06665, ABOO_RS06670, ABOO_RS06680, ABOO_RS06685, ABOO_RS06690 -> Mixed, incl. Cell projection, and Type II/IV secretion system protein
ABOO_RS00025, ABOO_RS00030, ABOO_RS00035, ABOO_RS00040, ABOO_RS00045, ABOO_RS03210, ABOO_RS03215, ABOO_RS03220, ABOO_RS03705, top6B, top6A, ABOO_RS03970, ABOO_RS06630, ABOO_RS06635, flaJ, ABOO_RS06650, arlH, ABOO_RS06660, ABOO_RS06665, ABOO_RS06670, ABOO_RS06680, ABOO_RS06685, ABOO_RS06690 -> Mixed, incl. Cell projection, and Type II/IV secretion system protein
ABOO_RS06630, ABOO_RS06635, flaJ, ABOO_RS06650, arlH, ABOO_RS06660, ABOO_RS06665, ABOO_RS06670, ABOO_RS06680, ABOO_RS06685, ABOO_RS06690 -> Mixed, incl. Cell projection, and Peptidase M42
flaJ, ABOO_RS06650, arlH, ABOO_RS06660, ABOO_RS06665 -> Cell projection, and Type II/IV secretion system protein
ABOO_RS00135, rpl39e, rps27ae, ABOO_RS07900, rps27e -> Zinc-binding ribosomal protein, and DNA-binding
ABOO_RS00025, ABOO_RS00030, ABOO_RS00035, ABOO_RS00040, ABOO_RS00045 -> Type II secretion system protein GspF domain, and Type II/IV secretion system protein
ABOO_RS00750, ABOO_RS00755, ABOO_RS00760, ABOO_RS00765, ABOO_RS00770 -> Cilium, and Helix-turn-helix domain
ABOO_RS04275, ABOO_RS06010, pyrH, ABOO_RS06020, ABOO_RS06025, ABOO_RS06030 -> Mixed, incl. CheY-like superfamily, and GvpD, P-loop domain
ABOO_RS00795, ABOO_RS00800, ABOO_RS01550, cas4, ABOO_RS01560, ABOO_RS01565, ABOO_RS01570, ABOO_RS07890, ABOO_RS02255, ABOO_RS02260, ABOO_RS02930, ABOO_RS02935, ABOO_RS02945, ABOO_RS02950 -> Mostly uncharacterized, incl. HDIG domain, and TSP type-3 repeat
ABOO_RS01550, cas4, ABOO_RS01560, ABOO_RS01565, ABOO_RS01570 -> Mixed, incl. Lamin Tail Domain, and CRISPR-associated protein Cas4
ABOO_RS07890, ABOO_RS02255, ABOO_RS02260, ABOO_RS02930, ABOO_RS02935, ABOO_RS02945, ABOO_RS02950 -> Mixed, incl. HDIG domain, and Zinc-ribbon domain
albA, ABOO_RS00110, ABOO_RS00115, ABOO_RS00840, ABOO_RS00845, ABOO_RS00850, ABOO_RS00855, ABOO_RS01990, ABOO_RS02040, ABOO_RS02080, ABOO_RS02090, ABOO_RS02460, ABOO_RS02465, ABOO_RS02480, ABOO_RS03095, ABOO_RS03105, ABOO_RS03115, pus10, ABOO_RS03230, ABOO_RS03235, ABOO_RS03240, ABOO_RS03245, ABOO_RS03250, ABOO_RS04585, ABOO_RS04605, trmY, ABOO_RS04630, ABOO_RS06480, pth2, ABOO_RS06490, ABOO_RS06495, ABOO_RS07055, ABOO_RS07060, ABOO_RS07380 -> Mixed, incl. PEF-CTERM protein sorting domain, and Modulation by Mtb of host immune system
ABOO_RS00840, ABOO_RS00845, ABOO_RS00850, ABOO_RS00855, ABOO_RS01990, ABOO_RS02040, ABOO_RS02080, ABOO_RS02090, pus10, ABOO_RS03230, ABOO_RS03235, ABOO_RS03240, ABOO_RS03245, ABOO_RS03250, ABOO_RS04585, ABOO_RS04605, trmY, ABOO_RS04630, ABOO_RS07380 -> Mixed, incl. PEF-CTERM protein sorting domain, and tRNA processing
ABOO_RS01990, ABOO_RS02040, pus10, ABOO_RS03230, ABOO_RS03235, ABOO_RS03240, ABOO_RS03245, ABOO_RS03250, ABOO_RS04585, ABOO_RS04605, trmY, ABOO_RS04630, ABOO_RS07380 -> Mostly uncharacterized, incl. Secretion, and THUMP domain
ABOO_RS03230, ABOO_RS03235, ABOO_RS03240, ABOO_RS03245, ABOO_RS03250, ABOO_RS04630 -> Mixed, incl. Secretion, and Lrp/AsnC ligand binding domain
ABOO_RS00840, ABOO_RS00845, ABOO_RS00850, ABOO_RS00855, ABOO_RS02080, ABOO_RS02090 -> Mixed, incl. PEF-CTERM protein sorting domain, and Transglutaminase-like
albA, ABOO_RS00110, ABOO_RS00115, ABOO_RS02460, ABOO_RS02465, ABOO_RS02480, ABOO_RS03095, ABOO_RS03105, ABOO_RS03115, ABOO_RS06480, pth2, ABOO_RS06490, ABOO_RS06495, ABOO_RS07055, ABOO_RS07060 -> Mixed, incl. Modulation by Mtb of host immune system, and Chromosome condensation
albA, ABOO_RS00110, ABOO_RS00115, ABOO_RS02460, ABOO_RS02465, ABOO_RS02480 -> Mixed, incl. Modulation by Mtb of host immune system, and Chromosome condensation
ABOO_RS03095, ABOO_RS03105, ABOO_RS03115, ABOO_RS06480, pth2, ABOO_RS06490, ABOO_RS06495 -> Mixed, incl. K homology domain superfamily, prokaryotic type, and Right handed beta helix domain
thiE, ABOO_RS03915, ABOO_RS03920, ABOO_RS03935, ABOO_RS03940, ABOO_RS03945, ABOO_RS03950, thiC, ABOO_RS03960, ABOO_RS04065, ABOO_RS07895, ABOO_RS04480, ABOO_RS04850, thi4, ftsZ-4, ABOO_RS04865, rtcB, ABOO_RS05440, ABOO_RS06565, ABOO_RS06570, ABOO_RS06585, ABOO_RS06610, ABOO_RS06615, thiD, ABOO_RS07100, ABOO_RS07300, ABOO_RS07315, ABOO_RS07325, ABOO_RS07330, ABOO_RS07335, ABOO_RS07340, amrS, thiL, ABOO_RS07355, ABOO_RS07360 -> Mixed, incl. Thiamine metabolic process, and Proteolysis
thiE, ABOO_RS03915, ABOO_RS03920, ABOO_RS03935, ABOO_RS03940, ABOO_RS03945, ABOO_RS03950, thiC, ABOO_RS03960, ABOO_RS04065, ABOO_RS04850, thi4, ftsZ-4, ABOO_RS04865, rtcB, ABOO_RS05440, ABOO_RS06610, ABOO_RS06615, thiD, ABOO_RS07340, thiL, ABOO_RS07355, ABOO_RS07360 -> Mixed, incl. Thiamine metabolic process, and Endopeptidase activity
thiE, ABOO_RS03915, ABOO_RS03920, ABOO_RS03935, ABOO_RS03940, ABOO_RS03945, ABOO_RS03950, thiC, ABOO_RS03960, ABOO_RS04065, ABOO_RS06610, ABOO_RS06615, thiD, ABOO_RS07340, thiL, ABOO_RS07355, ABOO_RS07360 -> Mixed, incl. Thiamine metabolic process, and Endopeptidase activity
